Organism: Bacteroides reticulotermitis. Proteins placed by automatic annotation (unreviewed entries).

Sub-pathway: FAD from FMN
Step 1 of 1: FAD synthase (EC 2.7.7.2); riboflavin kinase (EC 2.7.1.26). Genes: GGR06_003841 (A0A840DBJ9)
  FMN + ATP + H(+) = FAD + diphosphate [RHEA:17237]
  riboflavin + ATP = FMN + ADP + H(+) [RHEA:14357]

Pathway: FAD biosynthesis (cofactor biosynthesis) in Bacteroides reticulotermitis.
